One subsystem of EMBL GEMs Pelagirhabdus alkalitolerans S5, a genome-scale metabolic model of Pelagirhabdus alkalitolerans S5: 6 reactions and 4 genes.
The model file names no subsystems; reactions are grouped by the subsystem or pathway that their identifiers have in BiGG, VMH, KEGG or MetaCyc, so a group may be only a fragment of its pathway.

reaction | equation | compartment | EC | gene rule | PMID
Adenylate kinase (Inorganic triphosphate) | AMP + Inorganic triphosphate <-> ADP + Diphosphate | cytosol | 2.7.4.3 | WP_090796772.1 | -
CMP deaminase | CMP + H+ + H2O -> Ammonium + UMP | cytosol | 3.5.4.12 | WP_090794429.1 | -
CTP synthase  NH3 | ATP + Ammonium + UTP -> ADP + CTP + 2 H+ + Phosphate | cytosol | 6.3.4.2 | WP_090791738.1 | -
5-Methylcytosine aminohydrolase | H+ + H2O + 5-Methylcytosine <-> Ammonium + Thymine | cytosol | 3.5.4.1 | WP_090797414.1 | -
Nicotinamide adenine dinucleotide phosphate cyclase | NADP+ -> NMN + 3',5'-cyclic adenosine monophosphate-2'-phosphate | cytosol | - | - | -
3',5'-cyclic adenylate-2'-phosphate 2'-phosphatase | H2O + 3',5'-cyclic adenosine monophosphate-2'-phosphate -> CAMP + H+ + Phosphate | cytosol | - | - | -

Subsystem: Nucleotide Metabolism